# Cellular respiration > oxidative phosphorylation > cytochrome c > CCM cytochrome c maturation system (system I) > CcmABC complex > ATP-binding component CcmA

Organism: Oryza sativa Japonica Group
Source: MapMan bin assignment (MapMan store resource 541)

Genes assigned to this bin (1):
- LOC4337075 (ABC transporter I family member 1)

Identifier: 2.4.4.2.1.1
Parent bin: Cellular respiration > oxidative phosphorylation > cytochrome c > CCM cytochrome c maturation system (system I) > CcmABC complex
